A KEGG organism pathway
Organism: Enterococcus gallinarum (Prokaryotes > Bacteria > Bacilli > Enterococcus)
The steps and any description are KEGG's general ones. This genome's genes are matched to them by orthology.

## Reactions
Carbamoyl phosphate => Carbamate. ATP + Carbamate <=> ADP + Carbamoyl phosphate (R01395, EC 2.7.2.2). Catalysed by carbamate kinase: arcC (AL523_00045), arcC (AL523_03625), arcC (AL523_17310).
Ammonia => L-Glutamine. ATP + L-Glutamate + Ammonia <=> ADP + Orthophosphate + L-Glutamine (R00253, EC 6.3.1.2). Catalysed by glutamine synthetase: glnA (AL523_08480).
L-Glutamate <=> Ammonia. L-Glutamate + NADP+ + H2O <=> 2-Oxoglutarate + Ammonia + NADPH + H+ (R00248, EC 1.4.1.13, 1.4.1.4). Catalysed by glutamate dehydrogenase (NADP+): AL523_09830; glutamate synthase (NADPH) large chain: AL523_09435; glutamate synthase (NADPH) small chain: AL523_09440.
L-Glutamine => L-Glutamate. 2 L-Glutamate + NADP+ <=> L-Glutamine + 2-Oxoglutarate + NADPH + H+ (R00114, EC 1.4.1.13). Catalysed by glutamate synthase (NADPH) large chain: AL523_09435; glutamate synthase (NADPH) small chain: AL523_09440.
CO2 => HCO3-. HCO3- + H+ <=> CO2 + H2O (R10092, EC 4.2.1.1). Catalysed by carbonic anhydrase: AL523_13550.

The pathway described above: Nitrogen metabolism - Enterococcus gallinarum
KEGG pathway ega00910
Class: Metabolism > Energy metabolism

The biological process of the nitrogen cycle is a complex interplay among different microorganisms catalyzing different reactions, where nitrogen is found in various oxidation states ranging from +5 in nitrate to -3 in ammonia. The core nitrogen cycle involves four reduction pathways and two oxidation pathways. Nitrogen fixation is the process of reducing atmospheric molecular nitrogen to ammonia, a biologically useful reduced form incorporated into amino acids and other vital compounds. The ability of fixing atmospheric nitrogen by the nitrogenase enzyme complex is present in restricted prokaryotes (diazotrophs). The other reduction pathways are assimilatory nitrate reduction and dissimilatory nitrate reduction both for conversion to ammonia, and denitrification. Denitrification is a respiration in which nitrate or nitrite is reduced as a terminal electron acceptor under low oxygen or anoxic conditions, producing gaseous nitrogen compounds (N2, NO and N2O) to the atmosphere. The two oxidation pathways are nitrification and anaerobic ammonium oxidation (anammox). Nitrification is the oxidation of ammonia (NH3) with oxygen into nitrite followed by the oxidation of nitrite into nitrate. The first step is performed by ammonia-oxidizing microorganisms (e.g., Nitrosomonas and Nitrosococcus) and the second step by nitrite-oxidizing microorganisms (e.g., Nitrobacter). Anammox is a biochemical process of oxidizing ammonium (NH4+) into dinitrogen gas (N2) using nitrite as an electron acceptor. It occurs in the anammoxosome, a membrane bound compartment inside the cytoplasm, of anammox bacteria (e.g., Planctomycetes).
